# Metabolism of xenobiotics by cytochrome P450 - Caretta caretta (Loggerhead turtle)
KEGG pathway ccay00980
Organism: Caretta caretta (Loggerhead turtle) (Eukaryotes > Animals > Reptiles > Testudines)
Projected from a reference pathway through KEGG orthologs, so not all of it need apply to this organism.
Class: Metabolism > Xenobiotics biodegradation and metabolism

## Reactions
- Naphthalene => (1S,2R)-Naphthalene 1,2-oxide + (1R,2S)-Naphthalene 1,2-oxide. Naphthalene + NADPH + Oxygen + H+ <=> (1R,2S)-Naphthalene 1,2-oxide + NADP+ + H2O (R07000, EC 1.14.14.1). Catalysed by cytochrome P450 family 2 subfamily F: 125628087.
- (1R,2S)-Naphthalene 1,2-oxide => (1R)-Hydroxy-(2R)-glutathionyl-1,2-dihydronaphthalene. (1R,2S)-Naphthalene 1,2-oxide + Glutathione <=> (1R)-Hydroxy-(2R)-glutathionyl-1,2-dihydronaphthalene (R07002, EC 2.5.1.18). Catalysed by glutathione S-transferase: 125634053, 125634484, 125634485, 125634486, 125634487, 125634489, MGST3 (125641071), 125623050, 125623185, 125625078, MGST1 (125625533), GSTO1 (125639377); prostaglandin-H2 D-isomerase / glutathione transferase: HPGDS (125635430); glutathione S-transferase P: GSTP1 (125638233).
- (1R,2S)-Naphthalene 1,2-oxide => 1,2-Dihydronaphthalene-1,2-diol. (1R,2S)-Naphthalene 1,2-oxide + H2O <=> 1,2-Dihydronaphthalene-1,2-diol (R07013, EC 3.3.2.9). Catalysed by microsomal epoxide hydrolase: EPHX1 (125633687), 125633785.
- 1,2-Dihydronaphthalene-1,2-diol => Naphthalene-1,2-diol. 1,2-Dihydronaphthalene-1,2-diol + NADP+ <=> Naphthalene-1,2-diol + NADPH + H+ (R07015, EC 1.3.1.20). Catalysed by dihydrodiol dehydrogenase / D-xylose 1-dehydrogenase (NADP): 125627899, 125628450.
- (1S,2R)-Naphthalene 1,2-oxide => (1R)-Glutathionyl-(2R)-hydroxy-1,2-dihydronaphthalene. (1S,2R)-Naphthalene 1,2-oxide + Glutathione <=> (1R)-Glutathionyl-(2R)-hydroxy-1,2-dihydronaphthalene (R07003, EC 2.5.1.18). Catalysed by glutathione S-transferase: 125634053, 125634484, 125634485, 125634486, 125634487, 125634489, MGST3, 125623050, 125623185, 125625078, MGST1, GSTO1; prostaglandin-H2 D-isomerase / glutathione transferase: HPGDS; glutathione S-transferase P: GSTP1.
- (1S,2R)-Naphthalene 1,2-oxide => (1S)-Hydroxy-(2S)-glutathionyl-1,2-dihydronaphthalene. (1S,2R)-Naphthalene 1,2-oxide + Glutathione <=> (1S)-Hydroxy-(2S)-glutathionyl-1,2-dihydronaphthalene (R07004, EC 2.5.1.18). Catalysed by glutathione S-transferase: 125634053, 125634484, 125634485, 125634486, 125634487, 125634489, MGST3, 125623050, 125623185, 125625078, MGST1, GSTO1; prostaglandin-H2 D-isomerase / glutathione transferase: HPGDS; glutathione S-transferase P: GSTP1.
- (1S,2R)-Naphthalene 1,2-oxide => 1,2-Dihydronaphthalene-1,2-diol. (1S,2R)-Naphthalene 1,2-oxide + H2O <=> 1,2-Dihydronaphthalene-1,2-diol (R07014, EC 3.3.2.9). Catalysed by microsomal epoxide hydrolase: EPHX1, 125633785.
- Naphthalene => (1S,2R)-Naphthalene 1,2-oxide + (1R,2S)-Naphthalene 1,2-oxide. Naphthalene + NADPH + Oxygen + H+ <=> (1S,2R)-Naphthalene 1,2-oxide + NADP+ + H2O (R07001, EC 1.14.14.1). Catalysed by cytochrome P450 family 2 subfamily F: 125628087.
- 1-Nitronaphthalene-7,8-oxide => 1-Nitro-7-hydroxy-8-glutathionyl-7,8-dihydronaphthalene. 1-Nitronaphthalene-7,8-oxide + Glutathione <=> 1-Nitro-7-hydroxy-8-glutathionyl-7,8-dihydronaphthalene (R07023, EC 2.5.1.18). Catalysed by glutathione S-transferase: 125634053, 125634484, 125634485, 125634486, 125634487, 125634489, MGST3, 125623050, 125623185, 125625078, MGST1, GSTO1; prostaglandin-H2 D-isomerase / glutathione transferase: HPGDS; glutathione S-transferase P: GSTP1.
- 1-Nitronaphthalene-7,8-oxide => 1-Nitro-7-glutathionyl-8-hydroxy-7,8-dihydronaphthalene. 1-Nitronaphthalene-7,8-oxide + Glutathione <=> 1-Nitro-7-glutathionyl-8-hydroxy-7,8-dihydronaphthalene (R07024, EC 2.5.1.18). Catalysed by glutathione S-transferase: 125634053, 125634484, 125634485, 125634486, 125634487, 125634489, MGST3, 125623050, 125623185, 125625078, MGST1, GSTO1; prostaglandin-H2 D-isomerase / glutathione transferase: HPGDS; glutathione S-transferase P: GSTP1.
- 1-Nitronaphthalene-5,6-oxide => 1-Nitro-5-hydroxy-6-glutathionyl-5,6-dihydronaphthalene. 1-Nitronaphthalene-5,6-oxide + Glutathione <=> 1-Nitro-5-hydroxy-6-glutathionyl-5,6-dihydronaphthalene (R07025, EC 2.5.1.18). Catalysed by glutathione S-transferase: 125634053, 125634484, 125634485, 125634486, 125634487, 125634489, MGST3, 125623050, 125623185, 125625078, MGST1, GSTO1; prostaglandin-H2 D-isomerase / glutathione transferase: HPGDS; glutathione S-transferase P: GSTP1.
- 1-Nitronaphthalene-5,6-oxide => 1-Nitro-5-glutathionyl-6-hydroxy-5,6-dihydronaphthalene. 1-Nitronaphthalene-5,6-oxide + Glutathione <=> 1-Nitro-5-glutathionyl-6-hydroxy-5,6-dihydronaphthalene (R07026, EC 2.5.1.18). Catalysed by glutathione S-transferase: 125634053, 125634484, 125634485, 125634486, 125634487, 125634489, MGST3, 125623050, 125623185, 125625078, MGST1, GSTO1; prostaglandin-H2 D-isomerase / glutathione transferase: HPGDS; glutathione S-transferase P: GSTP1.
- 1-Nitronaphthalene-5,6-oxide => 1-Nitro-5,6-dihydroxy-dihydronaphthalene. 1-Nitronaphthalene-5,6-oxide + H2O <=> 1-Nitro-5,6-dihydroxy-dihydronaphthalene (R07027, EC 3.3.2.9). Catalysed by microsomal epoxide hydrolase: EPHX1, 125633785.
- Bromobenzene-3,4-oxide => 3,4-Dihydro-3-hydroxy-4-S-glutathionyl bromobenzene. Bromobenzene-3,4-oxide + Glutathione <=> 3,4-Dihydro-3-hydroxy-4-S-glutathionyl bromobenzene (R07069, EC 2.5.1.18). Catalysed by glutathione S-transferase: 125634053, 125634484, 125634485, 125634486, 125634487, 125634489, MGST3, 125623050, 125623185, 125625078, MGST1, GSTO1; prostaglandin-H2 D-isomerase / glutathione transferase: HPGDS; glutathione S-transferase P: GSTP1.
- Bromobenzene-3,4-oxide => Bromobenzene-3,4-dihydrodiol. Bromobenzene-3,4-oxide + H2O <=> Bromobenzene-3,4-dihydrodiol (R07071, EC 3.3.2.9). Catalysed by microsomal epoxide hydrolase: EPHX1, 125633785.
- Bromobenzene-2,3-oxide => 2,3-Dihydro-2-S-glutathionyl-3-hydroxy bromobenzene. Bromobenzene-2,3-oxide + Glutathione <=> 2,3-Dihydro-2-S-glutathionyl-3-hydroxy bromobenzene (R07070, EC 2.5.1.18). Catalysed by glutathione S-transferase: 125634053, 125634484, 125634485, 125634486, 125634487, 125634489, MGST3, 125623050, 125623185, 125625078, MGST1, GSTO1; prostaglandin-H2 D-isomerase / glutathione transferase: HPGDS; glutathione S-transferase P: GSTP1.
- Bromobenzene-2,3-oxide => Bromobenzene-2,3-dihydrodiol. Bromobenzene-2,3-oxide + H2O <=> Bromobenzene-2,3-dihydrodiol (R07072, EC 3.3.2.9). Catalysed by microsomal epoxide hydrolase: EPHX1, 125633785.
- Benzo[a]pyrene => Benzo[a]pyrene-4,5-oxide + Benzo[a]pyrene-9,10-oxide + Benzo[a]pyrene-7,8-oxide. Benzo[a]pyrene + NADPH + Oxygen + H+ <=> Benzo[a]pyrene-9,10-oxide + NADP+ + H2O (R07079, EC 1.14.14.1). Catalysed by cytochrome P450 family 1 subfamily B1: CYP1B1 (125633811).
- Benzo[a]pyrene-7,8-oxide => Benzo[a]pyrene-7,8-dihydrodiol. Benzo[a]pyrene-7,8-oxide + H2O <=> Benzo[a]pyrene-7,8-dihydrodiol (R07082, EC 3.3.2.9). Catalysed by microsomal epoxide hydrolase: EPHX1, 125633785.
- Benzo[a]pyrene-7,8-dihydrodiol => 7,8-Dihydro-7-hydroxy-8-S-glutathionyl-benzo[a]pyrene. Benzo[a]pyrene-7,8-dihydrodiol + Glutathione <=> 7,8-Dihydro-7-hydroxy-8-S-glutathionyl-benzo[a]pyrene + H2O (R07084, EC 2.5.1.18). Catalysed by glutathione S-transferase: 125634053, 125634484, 125634485, 125634486, 125634487, 125634489, MGST3, 125623050, 125623185, 125625078, MGST1, GSTO1; prostaglandin-H2 D-isomerase / glutathione transferase: HPGDS; glutathione S-transferase P: GSTP1.
- Benzo[a]pyrene-7,8-dihydrodiol => Benzo[a]pyrene-7,8-dihydrodiol-9,10-oxide. Benzo[a]pyrene-7,8-dihydrodiol + NADPH + Oxygen + H+ <=> Benzo[a]pyrene-7,8-dihydrodiol-9,10-oxide + NADP+ + H2O (R07085, EC 1.14.14.1). Catalysed by cytochrome P450 family 1 subfamily B1: CYP1B1.
- 9-Hydroxybenzo[a]pyrene => 9-Hydroxybenzo[a]pyrene-4,5-oxide. 9-Hydroxybenzo[a]pyrene + NADPH + Oxygen + H+ <=> 9-Hydroxybenzo[a]pyrene-4,5-oxide + NADP+ + H2O (R07087, EC 1.14.14.1). Catalysed by cytochrome P450 family 1 subfamily B1: CYP1B1.
- Benzo[a]pyrene-4,5-oxide => 4,5-Dihydro-4-hydroxy-5-S-glutathionyl-benzo[a]pyrene. Benzo[a]pyrene-4,5-oxide + Glutathione <=> 4,5-Dihydro-4-hydroxy-5-S-glutathionyl-benzo[a]pyrene (R07083, EC 2.5.1.18). Catalysed by glutathione S-transferase: 125634053, 125634484, 125634485, 125634486, 125634487, 125634489, MGST3, 125623050, 125623185, 125625078, MGST1, GSTO1; prostaglandin-H2 D-isomerase / glutathione transferase: HPGDS; glutathione S-transferase P: GSTP1.
- Benzo[a]pyrene => Benzo[a]pyrene-4,5-oxide + Benzo[a]pyrene-9,10-oxide + Benzo[a]pyrene-7,8-oxide. Benzo[a]pyrene + NADPH + Oxygen + H+ <=> Benzo[a]pyrene-7,8-oxide + NADP+ + H2O (R07080, EC 1.14.14.1). Catalysed by cytochrome P450 family 1 subfamily B1: CYP1B1.
- Benzo[a]pyrene => Benzo[a]pyrene-4,5-oxide + Benzo[a]pyrene-9,10-oxide + Benzo[a]pyrene-7,8-oxide. Benzo[a]pyrene + NADPH + Oxygen + H+ <=> Benzo[a]pyrene-4,5-oxide + NADP+ + H2O (R07081, EC 1.14.14.1). Catalysed by cytochrome P450 family 1 subfamily B1: CYP1B1.
- 2,2-Dichloroacetaldehyde => S-(2,2-Dichloro-1-hydroxy)ethyl glutathione. 2,2-Dichloroacetaldehyde + Glutathione <=> S-(2,2-Dichloro-1-hydroxy)ethyl glutathione (R07091, EC 2.5.1.18). Catalysed by glutathione S-transferase: 125634053, 125634484, 125634485, 125634486, 125634487, 125634489, MGST3, 125623050, 125623185, 125625078, MGST1, GSTO1; prostaglandin-H2 D-isomerase / glutathione transferase: HPGDS; glutathione S-transferase P: GSTP1.
- 1,1-Dichloroethylene epoxide => 2-(S-Glutathionyl)acetyl chloride. 1,1-Dichloroethylene epoxide + Glutathione <=> 2-(S-Glutathionyl)acetyl chloride + Hydrochloric acid (R07092, EC 2.5.1.18). Catalysed by glutathione S-transferase: 125634053, 125634484, 125634485, 125634486, 125634487, 125634489, MGST3, 125623050, 125623185, 125625078, MGST1, GSTO1; prostaglandin-H2 D-isomerase / glutathione transferase: HPGDS; glutathione S-transferase P: GSTP1.
- 2-(S-Glutathionyl)acetyl chloride => 2-(S-Glutathionyl)acetyl glutathione. 2-(S-Glutathionyl)acetyl chloride + Glutathione <=> 2-(S-Glutathionyl)acetyl glutathione + Hydrochloric acid (R07094, EC 2.5.1.18). Catalysed by glutathione S-transferase: 125634053, 125634484, 125634485, 125634486, 125634487, 125634489, MGST3, 125623050, 125623185, 125625078, MGST1, GSTO1; prostaglandin-H2 D-isomerase / glutathione transferase: HPGDS; glutathione S-transferase P: GSTP1.
- Chloroacetyl chloride => S-(2-Chloroacetyl)glutathione. Chloroacetyl chloride + Glutathione <=> S-(2-Chloroacetyl)glutathione + Hydrochloric acid (R07093, EC 2.5.1.18). Catalysed by glutathione S-transferase: 125634053, 125634484, 125634485, 125634486, 125634487, 125634489, MGST3, 125623050, 125623185, 125625078, MGST1, GSTO1; prostaglandin-H2 D-isomerase / glutathione transferase: HPGDS; glutathione S-transferase P: GSTP1.
- Chloral hydrate => Trichloroacetate. Chloral hydrate + NAD+ <=> Trichloroacetate + NADH + H+ (R07104, EC 1.2.1.5). Catalysed by aldehyde dehydrogenase (NAD(P)+): 125638381, ALDH3B1 (125638382).
- Chloral hydrate => Trichloroethanol. Chloral hydrate + NADH + H+ <=> Trichloroethanol + NAD+ + H2O (R07105, EC 1.1.1.1). Catalysed by S-(hydroxymethyl)glutathione dehydrogenase / alcohol dehydrogenase: 125635254; alcohol dehydrogenase 1/7: 125635221, 125635231; alcohol dehydrogenase 4: 125635776.
- Trichloroethanol <=> Trichloroethanol glucuronide. Trichloroethanol + UDP-glucuronate <=> Trichloroethanol glucuronide + UDP (R07106, EC 2.4.1.17). Catalysed by glucuronosyltransferase: 125635102, 125644954, 125644956.
- Trichloroethene => S-(1,2-Dichlorovinyl)glutathione. Trichloroethene + Glutathione <=> S-(1,2-Dichlorovinyl)glutathione + Hydrochloric acid (R07100, EC 2.5.1.18). Catalysed by glutathione S-transferase: 125634053, 125634484, 125634485, 125634486, 125634487, 125634489, MGST3, 125623050, 125623185, 125625078, MGST1, GSTO1; prostaglandin-H2 D-isomerase / glutathione transferase: HPGDS; glutathione S-transferase P: GSTP1.
- 2-Bromoacetaldehyde => S-(Formylmethyl)glutathione. 2-Bromoacetaldehyde + Glutathione <=> S-(Formylmethyl)glutathione + Hydrobromic acid (R07116, EC 2.5.1.18). Catalysed by glutathione S-transferase: 125634053, 125634484, 125634485, 125634486, 125634487, 125634489, MGST3, 125623050, 125623185, 125625078, MGST1, GSTO1; prostaglandin-H2 D-isomerase / glutathione transferase: HPGDS; glutathione S-transferase P: GSTP1.
- 1,2-Dibromoethane => Glutathione episulfonium ion. 1,2-Dibromoethane + Glutathione + H+ <=> Glutathione episulfonium ion + 2 Hydrobromic acid (R07113, EC 2.5.1.18). Catalysed by glutathione S-transferase: 125634053, 125634484, 125634485, 125634486, 125634487, 125634489, MGST3, 125623050, 125623185, 125625078, MGST1, GSTO1; prostaglandin-H2 D-isomerase / glutathione transferase: HPGDS; glutathione S-transferase P: GSTP1.
- Aflatoxin M1 => Aflatoxin-M1-8,9-epoxide. Aflatoxin M1 + Oxygen + NADPH + H+ <=> Aflatoxin-M1-8,9-epoxide + H2O + NADP+ (R09406, EC 1.14.14.1). Catalysed by cytochrome P450 family 2 subfamily A13: 125628084, 125628085.
- Aflatoxin B1 => Aflatoxin B1-exo-8,9-epoxide. Aflatoxin B1 + Oxygen + NADPH + H+ <=> Aflatoxin B1-exo-8,9-epoxide + H2O + NADP+ (R09408, EC 1.14.14.1). Catalysed by cytochrome P450 family 2 subfamily A13: 125628084, 125628085.
- Aflatoxin B1-exo-8,9-epoxide => Aflatoxin B1exo-8,9-epoxide-GSH. Aflatoxin B1-exo-8,9-epoxide + Glutathione <=> Aflatoxin B1exo-8,9-epoxide-GSH (R09409, EC 2.5.1.18). Catalysed by glutathione S-transferase: 125634053, 125634484, 125634485, 125634486, 125634487, 125634489, MGST3, 125623050, 125623185, 125625078, MGST1, GSTO1; prostaglandin-H2 D-isomerase / glutathione transferase: HPGDS; glutathione S-transferase P: GSTP1.
- Aflatoxin B1-exo-8,9-epoxide => Aflatoxin B1 diol. Aflatoxin B1-exo-8,9-epoxide + H2O <=> Aflatoxin B1 diol (R09410, EC 3.3.2.9). Catalysed by microsomal epoxide hydrolase: EPHX1, 125633785.
- Aflatoxin B1 dialdehyde <=> 1,2,3,4-Tetrahydro-alpha,7-dihydroxy-beta-(hydroxymethyl)-9-methoxy-3,4-dioxocyclopenta[c][1]benzopyran-6-propanal (R09412). Catalysed by aflatoxin B1 aldehyde reductase: AKR7A2 (125624392).
- 1,2,3,4-Tetrahydro-alpha,7-dihydroxy-beta-(hydroxymethyl)-9-methoxy-3,4-dioxocyclopenta[c][1]benzopyran-6-propanal <=> 6-[2,3-Dihydroxy-1-(hydroxymethyl)propyl]-1,2-dihydro-7-hydroxy-9-methoxy-cyclopenta[c][1]benzopyran-3,4-dione (R09414). Catalysed by aflatoxin B1 aldehyde reductase: AKR7A2.
- Aflatoxin B1 dialdehyde <=> alpha-(1,2-Dihydroxyethyl)-1,2,3,4-tetrahydro-7-hydroxy-9-methoxy-3,4-dioxocyclopenta[c][1]benzopyran-6-acetaldehyde (R09413). Catalysed by aflatoxin B1 aldehyde reductase: AKR7A2.
- alpha-(1,2-Dihydroxyethyl)-1,2,3,4-tetrahydro-7-hydroxy-9-methoxy-3,4-dioxocyclopenta[c][1]benzopyran-6-acetaldehyde <=> 6-[2,3-Dihydroxy-1-(hydroxymethyl)propyl]-1,2-dihydro-7-hydroxy-9-methoxy-cyclopenta[c][1]benzopyran-3,4-dione (R09415). Catalysed by aflatoxin B1 aldehyde reductase: AKR7A2.
- 7,12-Dimethylbenz[a]anthracene => 1a,11b-Dihydro-4,9-dimethylbenz[a]anthra[3,4-b]oxirene. 7,12-Dimethylbenz[a]anthracene + Oxygen + NADPH + H+ <=> 1a,11b-Dihydro-4,9-dimethylbenz[a]anthra[3,4-b]oxirene + H2O + NADP+ (R09416, EC 1.14.14.1). Catalysed by cytochrome P450 family 1 subfamily B1: CYP1B1.
- 1a,11b-Dihydro-4,9-dimethylbenz[a]anthra[3,4-b]oxirene => trans-3,4-Dihydro-3,4-dihydroxy-7,12-dimethylbenz[a]anthracene. 1a,11b-Dihydro-4,9-dimethylbenz[a]anthra[3,4-b]oxirene + H2O <=> trans-3,4-Dihydro-3,4-dihydroxy-7,12-dimethylbenz[a]anthracene (R09417, EC 3.3.2.9). Catalysed by microsomal epoxide hydrolase: EPHX1, 125633785.
- trans-3,4-Dihydro-3,4-dihydroxy-7,12-dimethylbenz[a]anthracene => (1aalpha,2beta,3alpha,11calpha)-1a,2,3,11c-Tetrahydro-6,11-dimethylbenzo[6,7]phenanthro[3,4-b]oxirene-2,3-diol. trans-3,4-Dihydro-3,4-dihydroxy-7,12-dimethylbenz[a]anthracene + Oxygen + NADPH + H+ <=> (1aalpha,2beta,3alpha,11calpha)-1a,2,3,11c-Tetrahydro-6,11-dimethylbenzo[6,7]phenanthro[3,4-b]oxirene-2,3-diol + H2O + NADP+ (R09418, EC 1.14.14.1). Catalysed by cytochrome P450 family 1 subfamily B1: CYP1B1.
- 4-(N-Nitrosomethylamino)-1-(3-pyridyl)-1-butanone => 4-(Methylnitrosamino)-1-(3-pyridyl)-1-butanol. 4-(N-Nitrosomethylamino)-1-(3-pyridyl)-1-butanone + NADPH + H+ <=> 4-(Methylnitrosamino)-1-(3-pyridyl)-1-butanol + NADP+ (R09420, EC 1.1.1.146, 1.1.1.184). Catalysed by carbonyl reductase 1: 125644001, 125644014; corticosteroid 11-beta-dehydrogenase isozyme 1: HSD11B1L (125627000), 125622937, 125625178, 125625179.
- 4-(Methylnitrosamino)-1-(3-pyridyl)-1-butanol => 1-(Methylnitrosoamino)-4-(3-pyridinyl)-1,4-butanediol. 4-(Methylnitrosamino)-1-(3-pyridyl)-1-butanol + Oxygen + NADPH + H+ <=> 1-(Methylnitrosoamino)-4-(3-pyridinyl)-1,4-butanediol + H2O + NADP+ (R09424, EC 1.14.14.1). Catalysed by cytochrome P450 family 2 subfamily A13: 125628084, 125628085.
- 4-(Methylnitrosamino)-1-(3-pyridyl)-1-butanol => alpha-[3-[(Hydroxymethyl)nitrosoamino]propyl]-3-pyridinemethanol. 4-(Methylnitrosamino)-1-(3-pyridyl)-1-butanol + Oxygen + NADPH + H+ <=> alpha-[3-[(Hydroxymethyl)nitrosoamino]propyl]-3-pyridinemethanol + H2O + NADP+ (R09425, EC 1.14.14.1). Catalysed by cytochrome P450 family 2 subfamily A13: 125628084, 125628085.
- Links 4-(Methylnitrosamino)-1-(3-pyridyl)-1-butanol and 4-(Methylnitrosamino)-1-(3-pyridyl)-1-butanol glucuronide. 4-(Methylnitrosamino)-1-(3-pyridyl)-1-butanol + UDP-glucuronate <=> 4-(Methylnitrosamino)-1-(3-pyridyl)-1-butanol glucuronide + UDP (R09426, EC 2.4.1.17). Catalysed by glucuronosyltransferase: 125635102, 125644954, 125644956.
- Links 4-(Methylnitrosamino)-1-(3-pyridyl)-1-butanol and NNAL-N-glucuronide. 4-(Methylnitrosamino)-1-(3-pyridyl)-1-butanol + UDP-glucuronate <=> NNAL-N-glucuronide + UDP (R09427, EC 2.4.1.17). Catalysed by glucuronosyltransferase: 125635102, 125644954, 125644956.
- 4-(N-Nitrosomethylamino)-1-(3-pyridyl)-1-butanone => 4-[(Hydroxymethyl)nitrosoamino]-1-(3-pyridinyl)-1-butanone. 4-(N-Nitrosomethylamino)-1-(3-pyridyl)-1-butanone + Oxygen + NADPH + H+ <=> 4-[(Hydroxymethyl)nitrosoamino]-1-(3-pyridinyl)-1-butanone + H2O + NADP+ (R09421, EC 1.14.14.1). Catalysed by cytochrome P450 family 2 subfamily A13: 125628084, 125628085.
- 4-(N-Nitrosomethylamino)-1-(3-pyridyl)-1-butanone => 4-Hydroxy-4-(methylnitrosoamino)-1-(3-pyridinyl)-1-butanone. 4-(N-Nitrosomethylamino)-1-(3-pyridyl)-1-butanone + Oxygen + NADPH + H+ <=> 4-Hydroxy-4-(methylnitrosoamino)-1-(3-pyridinyl)-1-butanone + H2O + NADP+ (R09423, EC 1.14.14.1). Catalysed by cytochrome P450 family 2 subfamily A13: 125628084, 125628085.
- 7,12-Dimethylbenz[a]anthracene => 7,12-Dimethylbenz[a]anthracene 5,6-oxide. 7,12-Dimethylbenz[a]anthracene + Oxygen + NADPH + H+ <=> 7,12-Dimethylbenz[a]anthracene 5,6-oxide + H2O + NADP+ (R09442, EC 1.14.14.1). Catalysed by cytochrome P450 family 1 subfamily B1: CYP1B1.
- 7,12-Dimethylbenz[a]anthracene 5,6-oxide => trans-5,6-Dihydro-5,6-dihydroxy-7,12-dimethylbenz[a]anthracene. 7,12-Dimethylbenz[a]anthracene 5,6-oxide + H2O <=> trans-5,6-Dihydro-5,6-dihydroxy-7,12-dimethylbenz[a]anthracene (R09443, EC 3.3.2.9). Catalysed by microsomal epoxide hydrolase: EPHX1, 125633785.

## Compounds on the reference map, across all species
Nicotine; Naphthalene; 1,4-Naphthoquinone; Naphthalene-1,2-diol; 1,2-Dihydronaphthalene-1,2-diol; Chloroacetic acid; Trichloroethene; Aflatoxin B1; Chloral hydrate; Trichloroethanol; Benzo[a]pyrene; Bromobenzene; 1,2-Dibromoethane; TCE epoxide; Dichloroacetate; Trichloroacetate; Aflatoxin B1exo-8,9-epoxide-GSH; 2-Naphthol; 1-Naphthol; 1,1-Dichloroethylene; 1-Nitronaphthalene; 4-Bromophenol; 9-Hydroxybenzo[a]pyrene; 1,2-Naphthoquinone; 1,2-Dihydroxy-3,4-epoxy-1,2,3,4-tetrahydronaphthalene; 1,4-Dihydroxynaphthalene; (1R,2S)-Naphthalene 1,2-oxide; (1S,2R)-Naphthalene 1,2-oxide; 1-Nitrosonaphthalene; N-Hydroxy-1-aminonaphthalene; 1-Naphthylamine; (1R)-Hydroxy-(2R)-glutathionyl-1,2-dihydronaphthalene; (1S)-Hydroxy-(2S)-glutathionyl-1,2-dihydronaphthalene; (1R)-Glutathionyl-(2R)-hydroxy-1,2-dihydronaphthalene; (1R)-Hydroxy-(2R)-N-acetyl-L-cysteinyl-1,2-dihydronaphthalene; (1R)-N-Acetyl-L-cysteinyl-(2R)-hydroxy-1,2-dihydronaphthalene; (1S)-Hydroxy-(2S)-N-acetyl-L-cysteinyl-1,2-dihydronaphthalene; (1R,2R)-3-[(1,2-Dihydro-2-hydroxy-1-naphthalenyl)thio]-2-oxopropanoic acid; 1-Nitronaphthalene-5,6-oxide; 1-Nitro-5,6-dihydroxy-dihydronaphthalene; 1-Nitronaphthalene-7,8-oxide; 1-Nitro-7-hydroxy-8-glutathionyl-7,8-dihydronaphthalene; 1-Nitro-7-glutathionyl-8-hydroxy-7,8-dihydronaphthalene; 1-Nitro-5-hydroxy-6-glutathionyl-5,6-dihydronaphthalene; 1-Nitro-5-glutathionyl-6-hydroxy-5,6-dihydronaphthalene; Bromobenzene-3,4-oxide; Bromobenzene-2,3-oxide; 2-Bromophenol; Bromobenzene-2,3-dihydrodiol; 4-Bromocatechol; Bromobenzene-3,4-dihydrodiol; 4-Bromophenol-2,3-epoxide; 4-Bromo-3,5-cyclohexadiene-1,2-dione; 3,4-Dihydro-3-hydroxy-4-S-glutathionyl bromobenzene; 2,3-Dihydro-2-S-glutathionyl-3-hydroxy bromobenzene; Benzo[a]pyrene-9,10-oxide; Benzo[a]pyrene-7,8-oxide; Benzo[a]pyrene-4,5-oxide; Benzo[a]pyrene-7,8-dihydrodiol; Benzo[a]pyrene-7,8-dihydrodiol-9,10-oxide; 9-Hydroxybenzo[a]pyrene-4,5-oxide; 4,5-Dihydro-4-hydroxy-5-S-glutathionyl-benzo[a]pyrene; 7,8-Dihydro-7-hydroxy-8-S-glutathionyl-benzo[a]pyrene; 1,1-Dichloroethylene epoxide; 2,2-Dichloroacetaldehyde; Chloroacetyl chloride; 2,2-Dichloro-1,1-ethanediol; S-(2,2-Dichloro-1-hydroxy)ethyl glutathione; 2-S-Glutathionyl acetate; 2-(S-Glutathionyl)acetyl glutathione; S-(2-Chloroacetyl)glutathione; 2-(S-Glutathionyl)acetyl chloride; Chloral; Dichloroacetyl chloride; S-(1,2-Dichlorovinyl)glutathione; Trichloroethanol glucuronide; 2-Bromoacetaldehyde; S-(Formylmethyl)glutathione; Thiodiacetic acid; Thiodiacetic acid sulfoxide; Glutathione episulfonium ion; S-(2-Hydroxyethyl)glutathione; S-(2-Hydroxyethyl)-N-acetyl-L-cysteine; S-[2-(N7-Guanyl)ethyl]-N-acetyl-L-cysteine; 4-(N-Nitrosomethylamino)-1-(3-pyridyl)-1-butanone; Aflatoxin M1; 7,12-Dimethylbenz[a]anthracene; 1a,11b-Dihydro-4,9-dimethylbenz[a]anthra[3,4-b]oxirene; trans-3,4-Dihydro-3,4-dihydroxy-7,12-dimethylbenz[a]anthracene; (1aalpha,2beta,3alpha,11calpha)-1a,2,3,11c-Tetrahydro-6,11-dimethylbenzo[6,7]phenanthro[3,4-b]oxirene-2,3-diol; 7-Hydroxymethyl-12-methylbenz[a]anthracene; 7-Hydroxymethyl-12-methylbenz[a]anthracene sulfate; 4-[(Hydroxymethyl)nitrosoamino]-1-(3-pyridinyl)-1-butanone; 4-(Nitrosoamino)-1-(3-pyridinyl)-1-butanone; 4-Hydroxy-1-(3-pyridinyl)-1-butanone; 4-Hydroxy-4-(methylnitrosoamino)-1-(3-pyridinyl)-1-butanone; 4-Oxo-1-(3-pyridyl)-1-butanone; N-Nitrosomethanamine; 3-Succinoylpyridine; 4-(Methylnitrosamino)-1-(3-pyridyl)-1-butanol; 1-(Methylnitrosoamino)-4-(3-pyridinyl)-1,4-butanediol; 5-(3-Pyridyl)-2-hydroxytetrahydrofuran; gamma-Hydroxy-3-pyridinebutanoate; alpha-[3-[(Hydroxymethyl)nitrosoamino]propyl]-3-pyridinemethanol; alpha-[3-(Nitrosoamino)propyl]-3-pyridinemethanol; 1-(3-Pyridinyl)-1,4-butanediol; Aflatoxin Q1; Aflatoxin B1-exo-8,9-epoxide; Aflatoxin B1 diol; Aflatoxin B1 dialdehyde; 6-[2,3-Dihydroxy-1-(hydroxymethyl)propyl]-1,2-dihydro-7-hydroxy-9-methoxy-cyclopenta[c][1]benzopyran-3,4-dione; 1,2,3,4-Tetrahydro-alpha,7-dihydroxy-beta-(hydroxymethyl)-9-methoxy-3,4-dioxocyclopenta[c][1]benzopyran-6-propanal; alpha-(1,2-Dihydroxyethyl)-1,2,3,4-tetrahydro-7-hydroxy-9-methoxy-3,4-dioxocyclopenta[c][1]benzopyran-6-acetaldehyde; Aflatoxin-M1-8,9-epoxide; Aflatoxin B1-endo-8,9-epoxide; 4-(Methylnitrosamino)-1-(1-oxido-3-pyridinyl)-1-butanone; 4-(Methylnitrosamino)-1-(3-pyridyl-N-oxide)-1-butanol; 7,12-Dimethylbenz[a]anthracene 5,6-oxide; 4-(Methylnitrosamino)-1-(3-pyridyl)-1-butanol glucuronide; NNAL-N-glucuronide; trans-5,6-Dihydro-5,6-dihydroxy-7,12-dimethylbenz[a]anthracene
